EMBL GEMs Agromyces subbeticus DSM 16689, a genome-scale metabolic model of Agromyces subbeticus DSM 16689: subsystems with one or two reactions
The model file names no subsystems; reactions are grouped by the subsystem or pathway that their identifiers have in BiGG, VMH, KEGG or MetaCyc, so a group may be only a fragment of its pathway.

Benzoate degradation
- CoA + 3-Oxoadipyl-CoA -> Acetyl-CoA + Succinyl-CoA in the cytosol. 3-oxoadipyl-CoA thiolase (EC 2.3.1.174), encoded by WP_022891732.1 or WP_026482091.1.

Pentose and glucuronate interconversions
- 2 H2O + Alpha-L-Arabinan (3 subunits) -> 3 L-Arabinose in the extracellular space. Alpha-N-arabinofuranosidase, encoded by WP_084512736.1.

Aminosugars metabolism
- N-Acetyl-D-glucosamine 6-phosphate <-> N-Acetyl-D-glucosamine 1-phosphate in the cytosol. Phosphoacetylglucosamine mutase (EC 5.4.2.3), encoded by WP_022893844.1.

Carbohydrate Metabolism
- (S)-2-Acetolactate + H+ -> CO2 + R Acetoin in the cytosol. Acetolactate decarboxylase (EC 4.1.1.5), no gene assigned.

Fatty Acid Degradation
- Crotonoyl-CoA + H+ + NADH -> Butanoyl-CoA + NAD+ in the cytosol. Acyl-CoA dehydrogenase (butanoyl-CoA) (EC 1.3.99.2), encoded by WP_022894274.1 or WP_026482260.1.
- ATP + CoA + Tetradecanoate (n-C14:0) -> AMP + Diphosphate + Tetradecanoyl-CoA (n-C14:0CoA) in the cytosol. Fatty acid  CoA ligase  tetradecanoate, encoded by WP_022892288.1 or WP_022894179.1.

Lipids
- O2 + 2 2-Methylbutanoyl-CoA -> 2 H2O + 2 Trans-2-Methylbut-2-enoyl-CoA in the cytosol. Acyl CoA dehydrogenase  2 methylbutnoyl CoA (EC 1.3.99.2), encoded by WP_022894274.1 or WP_026482260.1.

Propanoate metabolism
- ATP + CoA + Propionate (n-C3:0) -> AMP + Propanoyl-CoA + Diphosphate in the cytosol. Acetyl-CoA synthase (propionate) (EC 6.2.1.17), encoded by WP_022891733.1 or WP_022894031.1.
- CoA + NAD+ + (S)-Methylmalonate semialdehyde -> CO2 + NADH + Propanoyl-CoA in the cytosol. (S)-Methylmalonate semialdehyde:NAD+ oxidoreductase (CoA-propanoylating) (EC 1.2.1.27), encoded by WP_022891489.1 or WP_022892816.1.

Pyruvate Met
- Acetyl phosphate + H2O -> Acetate + H+ + Phosphate in the cytosol. Acylphosphatase (2) (EC 3.6.1.7), encoded by WP_022891469.1.

IMP Biosynthesis
- 5-amino-1-(5-phospho-D-ribosyl)imidazole + CO2 <-> 5-amino-1-(5-phospho-D-ribosyl)imidazole-4-carboxylate + H+ in the cytosol. Phosphoribosylaminoimidazole carboxylase (EC 4.1.1.21), encoded by (WP_022893594.1 and WP_022893648.1) or (WP_022893648.1 and WP_051159313.1).

Redox Metabolism
- Formaldehyde + H2O + NAD+ -> Formate + 2 H+ + NADH in the cytosol. Aldehyde dehydrogenase  formaldehyde  NAD (EC 1.2.1.46), encoded by WP_022891319.1 or WP_022893912.1 or WP_022894645.1.
- Formyl-CoA + H2O -> CoA + Formate + H+ in the cytosol. Formyl coa hydrolase (EC 3.1.2.10), no gene assigned.

Ubiquinone Biosynthesis
- 2-Demethylmenaquinone 8 + S-Adenosyl-L-methionine + H+ -> S-Adenosyl-L-homocysteine + Menaquinol 8 in the cytosol. S-adenosylmethione:2-demthylmenaquinone methyltransferase (menaquinone 8), encoded by WP_022891205.1.

Urea cycle/amino group metabolism
- L-Arginine + H2O -> Ornithine + Urea in the cytosol. Arginase (EC 3.5.3.1), encoded by WP_022893164.1.

Glycine, serine and threonine metabolism
- Betaine aldehyde + H2O + NAD+ -> Glycine betaine + 2 H+ + NADH in the cytosol. Betaine-aldehyde dehydrogenase (EC 1.2.1.8), encoded by WP_022893551.1 or WP_022893552.1.
- Glycine + H+ + Lipoylprotein -> CO2 + S Aminomethyldihydrolipoylprotein in the cytosol. Glycine-cleavage complex (EC 1.4.4.2), encoded by WP_022894266.1.

Alternate Carbon and Nitrogen source, Amines and Polyamines Metabolism
- Betaine aldehyde + H2O + NADP+ -> Glycine betaine + 2 H+ + NADPH in the cytosol. Betaine-aldehyde dehydrogenase (EC 1.2.1.8), encoded by WP_022893551.1.
- H2O + Choline sulfate -> Choline + H+ + Sulfate in the cytosol. CHOLINE-SULFATASE-RXN (EC 3.1.6.6), encoded by WP_022891180.1.

Other Amino Acid Metabolism
- Choline + NAD+ -> Betaine aldehyde + H+ + NADH in the cytosol. Choline dehydrogenase (EC 1.1.1.1), encoded by WP_022891342.1.

Pyrimidine metabolism
- CTP + H+ + H2O -> Ammonium + UTP in the cytosol. DCTP deaminase (EC 3.5.4.13), encoded by WP_022892481.1.

Secondary transporters
- 2-Dehydro-3-deoxy-D-gluconate [extracellular space] + H+ [extracellular space] <-> 2-Dehydro-3-deoxy-D-gluconate [cytosol] + H+ [cytosol]. 2-dehydro-3-deoxy-D-gluconate transport via proton symport, reversible, no gene assigned.

Folate biosynthesis
- Dihydroneopterin -> Glycolaldehyde + 2 Amino 4 hydroxy 6 hydroxymethyl 7 8 dihydropteridine in the cytosol. Dihydroneopterin aldolase, no gene assigned.
- Chorismate + Ammonium -> 4-amino-4-deoxychorismate + H2O in the cytosol. PABB (EC 2.6.1.85), encoded by WP_022893317.1.

UTP/CTP de novo Synthesis
- (S)-Dihydroorotate + Menaquinone 6 <-> Orotate + Menaquinol 6 in the cytosol. DHORD3 (EC 1.3.3.1), encoded by WP_022893330.1.

Phenylacetyl-CoA pathway
- CoA + 2 H2O + 1,2-Dihydroxy-1,2-dihydrophenylacetyl-CoA -> (3S)-3-Hydroxyadipyl-CoA + Acetyl-CoA + H+ + H2 in the cytosol. 1,2-Dihydroxy-1,2-dihydrophenylacetyl-CoA Hydratase/Isomerase/Ketothiolase complex, encoded by (WP_022892611.1 and WP_022892628.1 and WP_026482091.1) or (WP_022892628.1 and WP_022892812.1 and WP_026482091.1).

Riboflavin metabolism
- GTP + 3 H2O -> Formate + 2 H+ + Diphosphate + 2 5 Diamino 6 hydroxy 4 5 phosphoribosylamino pyrimidine in the cytosol. GTP cyclohydrolase II, encoded by WP_022894822.1.
- H+ + H2O + 2 5 Diamino 6 hydroxy 4 5 phosphoribosylamino pyrimidine -> 5-Amino-6-(5'-phosphoribosylamino)uracil + Ammonium in the cytosol. Diaminohydroxyphosphoribosylaminopyrimidine deaminase, encoded by WP_022894820.1.

Fatty Acid Metabolism
- ATP + 9 CoA + 8 FAD + 8 H2O + 8 NAD+ + Octadecanoate (n-C18:0) -> 9 Acetyl-CoA + AMP + 8 FADH2 + 8 H+ + 8 NADH + Diphosphate in the cytosol. Fatty acid oxidation (octadecanoate), no gene assigned.
- Dodecanoate (n-C12:0) + 3 H+ + Malonyl-CoA + 2 NADPH -> CO2 + CoA + H2O + 2 NADP+ + Tetradecanoate (n-C14:0) in the cytosol. Fatty acid synthase  n C140 (EC 2.3.1.85), encoded by WP_022894468.1.

Fructose and mannose metabolism
- D-Fructose 1-phosphate <-> Dihydroxyacetone phosphate + D-Glyceraldehyde in the cytosol. D Fructose 1 phosphate D glyceraldehyde 3 phosphate lyase (EC 4.1.2.13), encoded by WP_022894134.1.
- H+ [extracellular space] + L-Rhamnose [extracellular space] -> H+ [cytosol] + L-Rhamnose [cytosol]. L-rhamnose transport via proton symport, no gene assigned.

Phosphate and sulfur
- O2 + Flavin mononucleotide reduced + Hexanesulfonate -> FMN + H+ + H2O + Sulfite + Hexanal in the cytosol. FMN dependent monooxygenase  hexanesulfonate, no gene assigned.
- O2 + Taurine + Flavin mononucleotide reduced -> FMN + H+ + H2O + Sulfite + Aminoacetaldehyde in the cytosol. FMN dependent monooxygenase  taurine, no gene assigned.

Membrane bioenergetics
- FMN + H+ + NADPH -> NADP+ + Flavin mononucleotide reduced in the cytosol. FMN reductase  NADPH dependent, no gene assigned.
- 2 H+ [cytosol] + Nitrate [cytosol] + Menaquinol 7 [cytosol] -> H2O [cytosol] + Nitrite [cytosol] + 2 H+ [extracellular space] + Menaquinone 7 [cytosol]. Nitrate reductase, encoded by WP_022891831.1 and WP_084511940.1.

One carbon pool by folate
- 5,6,7,8-Tetrahydrofolate + S Aminomethyldihydrolipoylprotein -> 5,10-Methylenetetrahydrofolate + Ammonium + Dihydrolipolprotein in the cytosol. Glycine cleavage complex (EC 2.1.2.10), encoded by WP_022894264.1 or (WP_022894264.1 and WP_022894265.1).

Glucan Metabolism
- 3 H2O + Beta-1,3/1,4-glucan (Barley, n=4, Glc beta1->3,4 Glc) -> 4 D-Glucose in the cytosol. Glucan hydrolysis by beta-1,4- and beta-1,3 glucosidase, encoded by WP_022891012.1 or WP_051159271.1.
- 5 H2O + Beta-1,3/1,4-glucan (Barley, n=6, Glc beta1->3,4 Glc) -> 6 D-Glucose in the cytosol. Glucan hydrolysis by beta-1,4- and beta-1,3 glucosidase, encoded by WP_022891012.1 or WP_051159271.1.

Glutathione metabolism
- 2 Reduced glutathione + Hydrogen peroxide -> Oxidized glutathione + 2 H2O in the cytosol. Glutathione peridoxase (EC 1.11.1.9), encoded by WP_022892069.1.

Channel-type facilitator
- Potassium [cytosol] + H+ [extracellular space] -> H+ [cytosol] + Potassium [extracellular space]. Potassium transport out via proton antiport, encoded by WP_022892599.1 or WP_022892600.1 or WP_022892601.1 or WP_022894278.1 or WP_040424223.1.
- Nitrite [cytosol] -> Nitrite [extracellular space]. Nitrite transport, extracellular, encoded by WP_022891833.1.

Laminarine Metabolism
- H2O + Laminaribiose -> 2 D-Glucose in the cytosol. Laminaribiase, encoded by WP_022891012.1 or WP_051159271.1.

Inositol phosphate metabolism
- D-Glucose 6-phosphate -> 1D-myo-Inositol 1-phosphate in the cytosol. Myo Inositol 1 phosphate synthase (EC 5.5.1.4), encoded by WP_022894598.1 or WP_051159142.1.

1 2 Propanediol Catabolism
- CoA + NAD+ + Propanal <-> H+ + NADH + Propanoyl-CoA in the cytosol. Methylmalonate-semialdehyde dehydrogenase (propanol) (EC 1.2.1.87), encoded by WP_022891489.1.

Inositol Metabolism
- CoA + Malonate semialdehyde + NAD+ -> Acetyl-CoA + CO2 + NADH in the cytosol. Methylmalonate-semialdehyde dehydrogenase (malonic semialdehyde) (EC 1.2.1.27), encoded by WP_022891489.1.

Nicotinate and nicotinamide metabolism
- H+ + Nicotinate + 5-Phospho-alpha-D-ribose 1-diphosphate -> Nicotinate D-ribonucleotide + Diphosphate in the cytosol. NAPRTase (EC 2.4.2.11), encoded by WP_022893208.1.

Purine metabolism
- ATP + IDP -> ADP + ITP in the cytosol. Nucleoside diphosphate kinase  ATPIDP (EC 2.7.4.6), encoded by WP_022892054.1.

Other
- H+ + Ammonia <-> Ammonium in the cytosol. Ammomnium proton dissociation, spontaneous (no gene).

Biomass and maintenance functions
- ATP + H2O -> ADP + H+ + Phosphate in the cytosol. Nucleoside-triphosphatase (ATP) (EC 3.6.4.9), encoded by WP_022892497.1 or WP_022893201.1 or WP_022893704.1.
- ATP + H2O -> ADP + H+ + Phosphate in the cytosol. ATP maintenance requirement (EC 3.6.1.15, 3.6.1.3, 3.6.1.5), spontaneous (no gene).

Photorespiration/Glyoxylate Degredation
- H+ + Oxalate -> CO2 + Formate in the cytosol. Oxalate decarboxylase (EC 4.1.1.2), no gene assigned.

Gluconeogenesis
- H+ + Pyruvate + Lipoamide -> CO2 + S-Acetyldihydrolipoamide in the cytosol. Pyruvate dehydrogenase (lipoamide) (EC 1.2.4.1), encoded by WP_022892773.1 or (WP_022892451.1 and WP_026481948.1).
- CoA + S-Acetyldihydrolipoamide <-> Acetyl-CoA + Dihydrolipoamide in the cytosol. Pyruvate dehydrogenase (dihydrolipoamide) reversible (EC 2.3.1.12), no gene assigned.

Phenylalanine metabolism
- H2 + O2 + Phenylacetyl-CoA -> 1,2-Dihydroxy-1,2-dihydrophenylacetyl-CoA in the cytosol. Phenylacetyl-CoA oxygenase/reductase, encoded by WP_022892612.1 and WP_022892613.1 and WP_022892614.1 and WP_026482085.1 and WP_026482086.1.

Respiration
- ATP + Diphosphate -> ADP + Inorganic triphosphate in the cytosol. Polyphosphate kinase, encoded by WP_022891203.1 or WP_022894096.1.
- ATP + Phosphate -> ADP + Diphosphate in the cytosol. Polyphosphate kinase, encoded by WP_022891203.1.

CoA Biosynthesis
- D-4'-Phosphopantothenate + ATP + L-Cysteine -> N-((R)-4-Phosphopantothenoyl)-L-cysteine + AMP + H+ + Diphosphate in the cytosol. 4'-Phosphopantothenate:L-cysteine ligase (EC 6.3.2.5), encoded by WP_022891988.1.

Nucleotides
- ATP + H+ + Sulfate -> Adenosine 5'-phosphosulfate + Diphosphate in the cytosol. Sulfate adenylyltransferase (EC 2.7.7.4), encoded by WP_022894081.1 and WP_022894082.1.

Cofactor Metabolism
- Isochorismate + Succinic semialdehyde -> 2-Succinyl-6-hydroxy-2,4-cyclohexadiene-1-carboxylate + Pyruvate in the cytosol. SHCHCS, encoded by WP_022891202.1.
- Fe2+ + Sirohydrochlorin 2 -> 2 H+ + Siroheme in the cytosol. SHCHF2, encoded by WP_022891835.1.

Oxidoreduction of electron transfer metabolites
- H+ + NADPH + Succinyl-CoA <-> CoA + NADP+ + Succinic semialdehyde in the cytosol. Succinyl-coA reductase (NADPH) (EC 1.2.1.76), encoded by WP_022891422.1.

FUM transport
- Succinate [cytosol] + Fumarate [extracellular space] <-> Fumarate [cytosol] + Succinate [extracellular space]. Succinate:fumarate antiporter, encoded by WP_022892808.1.

Lipopolysaccharide biosynthesis
- DTDP-L-rhamnose + NADP+ <-> DTDP-4-dehydro-6-deoxy-L-mannose + H+ + NADPH in the cytosol. DTDP-4-dehydrorhamnose reductase (EC 1.1.1.133), encoded by WP_022893622.1.

Cofactor and Prosthetic Group Metabolism
- Hydrogen peroxide + Reduced thioredoxin -> 2 H2O + Oxidized thioredoxin in the cytosol. Hydrogen peroxide reductase (thioredoxin) (EC 1.11.1.16), encoded by WP_022892069.1 or (WP_022892385.1 and WP_022893202.1) or (WP_022893202.1 and WP_022893490.1).

Thiamine metabolism
- H2O + Thiamin -> 4-Amino-5-hydroxymethyl-2-methylpyrimidine + 4-Methyl-5-(2-hydroxyethyl)-thiazole + H+ in the cytosol. Thiaminase (EC 3.5.99.2), no gene assigned.

Tryptophan metabolism
- 2-Oxoglutarate + L-Tryptophan <-> L-Glutamate + Indolepyruvate in the cytosol. Tryptophan transaminase (EC 2.6.1.27), encoded by WP_022891487.1 or WP_022892384.1 or WP_022892691.1 or WP_026482456.1.

Aminosugar metabolism
- H2O + UDP-N-acetyl-D-glucosamine -> N-Acetyl-D-mannosamine + H+ + UDP in the cytosol. UDP-N-acetyl-D-glucosamine 2-epimerase (Hydrolysis) (EC 5.1.3.7), encoded by WP_022893626.1.

Nucleotides and nucleic acids
- 2 H2O + O2 + Urate -> Allantoin + CO2 + Hydrogen peroxide in the cytosol. Uricase (EC 1.7.3.3), no gene assigned.